RNA biosynthesis > organelle machinery > RNA polymerase activities
Lonicera japonica, MapMan bin assignment (PLAZA 5.0)

Identifier: 15.6.1
Parent bin: RNA biosynthesis > organelle machinery
Child terms with annotated genes: RNA biosynthesis > organelle machinery > RNA polymerase activities > nuclear-encoded organellar RNA polymerase (NEP) (4); RNA biosynthesis > organelle machinery > RNA polymerase activities > plastid-encoded RNA polymerase (PEP) complex (34)

RNA biosynthesis > organelle machinery > RNA polymerase activities > nuclear-encoded organellar RNA polymerase (NEP) (4):
Lj3A1026T87, Lj4A126G59, Lj9A721G58, Lj9A721G59

RNA biosynthesis > organelle machinery > RNA polymerase activities > plastid-encoded RNA polymerase (PEP) complex (34):
Lj1A1150T111, Lj1A1168T68, Lj1C101T0, Lj1P1027T26, Lj1P779T15, Lj2A1237T129, Lj2C0T8, Lj2C1069T8, Lj2C1237G9, Lj2C1238G20, Lj2C1239G21, Lj2C1239T2, Lj2C1239T72, Lj2C185T6, Lj2C323G3, Lj2C48G13, Lj2P1237T122, Lj3A1049T56, Lj3A847G39, Lj3A958T73, Lj3A958T74, Lj3A958T75, Lj3P902T29, Lj4A682G50, Lj5A99T74,
Lj6A561G51, Lj6A777T42, Lj8A50T65, Lj9A497G70, Lj9A656T46, Lj9A658G61, Lj9C455T7, Lju2073C0G1, Lju5009P0T55
